UDP-alpha-D-xylose biosynthesis in Solidesulfovibrio carbinoliphilus subsp. oakridgensis

Class: Nucleotide-sugar biosynthesis. Proteins placed by automatic annotation (unreviewed entries).

Other members. Genes: DFW101_2996 (G7Q5J5)
